Pathway: African trypanosomiasis - Nyctereutes procyonoides (raccoon dog)
KEGG pathway npo05143
Organism: Nyctereutes procyonoides (raccoon dog) (Eukaryotes > Animals > Mammals > Carnivora)
Projected from a reference pathway through KEGG orthologs, so not all of it need apply to this organism.
Class: Human Diseases > Infectious disease: parasitic

Trypanosoma brucei, the parasite responsible for African trypanosomiasis (sleeping sickness), are spread by the tsetse fly in sub-Saharan Africa. The parasites are able to pass through the blood-brain barrier and cause neurological damage by inducing cytokines like TNF alpha, IFN gamma, and IL1. These cytokines and other metabolites such as nitric oxide and somnogenic prostaglandin D2 disturb circadian rhythms in patients with African trypanosomiasis.

Interactions and regulation (reference wiring, genes placed by orthology):
  TNF induces expression of VCAM1, SELE and ICAM1.
  FASLG activates FAS by binding.
  TLR9 activates MYD88.
  THOP1 inhibits KNG1.
  IFNG induces expression of ICAM1 and IDO1/IDO2.
  F2RL1/129515897 [F2RL1] activates GNAQ.
  GNAQ indirectly activates PLCB1 group (PLCB1, PLCB4, PLCB3, PLCB2).
  PLCB1 group indirectly activates PRKCA/PRKCB/PRKCG via Calcium cation.

Genes:
  IDO1 (129515878): indoleamine 2,3-dioxygenase [K00463; EC 1.13.11.52]
  IDO2 (129515880): indoleamine 2,3-dioxygenase [K00463; EC 1.13.11.52]
  THOP1 (129521739): thimet oligopeptidase [K01392; EC 3.4.24.15]
  PRKCA (129494612): protein kinase C alpha type [K02677; EC 2.7.11.13]
  TNF (129512779): tumor necrosis factor [K03156]
  KNG1 (129498954): kininogen-1 [K03898]
  129515897: coagulation factor II (thrombin) receptor-like 1 [K04234]
  F2RL1 (129521075): coagulation factor II (thrombin) receptor-like 1 [K04234]
  FASLG (129506047): tumor necrosis factor ligand superfamily member 6 [K04389]
  FAS (129508172): tumor necrosis factor receptor superfamily member 6 [K04390]
  IL1B (129510730): interleukin-1 beta [K04519]
  GNAQ (129500644): guanine nucleotide-binding protein G(q) subunit alpha [K04634]
  IFNG (129512215): interferon gamma [K04687]
  MYD88 (129506934): myeloid differentiation primary response protein MyD88 [K04729]
  IL6 (129502880): interleukin-6 [K05405]
  IL12A (129498700): interleukin-12 subunit alpha isoform X1 [K05406]
  IL12B (129509743): interleukin-12 subunit beta [K05425]
  IL10 (129505964): interleukin-10 [K05443]
  IL18 (129497319): interleukin-18 [K05482]
  PLCB1 (129496894): 1-phosphatidylinositol 4,5-bisphosphate phosphodiesterase beta-1 isoform X1 [K05858; EC 3.1.4.11]
  PLCB4 (129497646): 1-phosphatidylinositol 4,5-bisphosphate phosphodiesterase beta-4 isoform X1 [K05858; EC 3.1.4.11]
  PLCB3 (129500550): 1-phosphatidylinositol 4,5-bisphosphate phosphodiesterase beta-3 [K05858; EC 3.1.4.11]
  PLCB2 (129504276): 1-phosphatidylinositol 4,5-bisphosphate phosphodiesterase beta-2 isoform X1 [K05858; EC 3.1.4.11]
  LAMA4 (129512475): laminin subunit alpha-4 isoform X1 [K06241]
  ICAM1 (129522410): intercellular adhesion molecule 1 [K06490]
  SELE (129509155): E-selectin [K06494]
  VCAM1 (129519078): vascular cell adhesion protein 1 isoform X1 [K06527]
  APOA1 (129497380): apolipoprotein A-I [K08757]
  TLR9 (129522130): toll-like receptor 9 [K10161]
  NPPA (129513571): LOW QUALITY PROTEIN: natriuretic peptides A [K12334]
  HBA1 (129519410): hemoglobin subunit alpha [K13822]
  129519411: hemoglobin subunit alpha [K13822]
  129504912: hemoglobin subunit beta [K13823]
  129504913: hemoglobin subunit beta [K13823]
  129504919: hemoglobin subunit beta-like [K13823]
  PRKCB (129519978): protein kinase C beta type isoform X1 [K19662; EC 2.7.11.13]
  PRKCG (129500385): protein kinase C gamma type [K19663; EC 2.7.11.13]
